Entner-Doudoroff pathway in Sphingomonas suaedae

Class: Carbohydrate metabolism. Proteins placed by automatic annotation (unreviewed entries).

Member: phosphogluconate dehydratase (EC 4.2.1.12). Genes: edd (FPZ54_04060, A0A518RCT5)
  6-phospho-D-gluconate = 2-dehydro-3-deoxy-6-phospho-D-gluconate + H2O [RHEA:17277]
